EMBL GEMs Desulfosporosinus orientis DSM 765: Carbohydrates and related molecules
Organism: Desulfosporosinus orientis DSM 765
5 reactions and 5 genes.
The model file names no subsystems; reactions are grouped by the subsystem or pathway that their identifiers have in BiGG, VMH, KEGG or MetaCyc, so a group may be only a fragment of its pathway.

1. Arabinose reductase, EC 1.1.1.2, 1.1.1.21
   L-Arabinose + H+ + Nicotinamide adenine dinucleotide phosphate - reduced <=> Nicotinamide adenine dinucleotide phosphate + L Arabinitol  (cytosol)
   Genes: WP_014184277.1

2. Glyoxalate carboligase, EC 4.1.1.47
   2 Glyoxylate + H+ => CO2 + 2 Hydroxy 3 oxopropanoate  (cytosol)

3. 2 hydroxy 3 oxopropionate reductase  NAD, EC 1.1.1, 1.1.1.60
   (R)-Glycerate + Nicotinamide adenine dinucleotide <=> H+ + Nicotinamide adenine dinucleotide - reduced + 2 Hydroxy 3 oxopropanoate  (cytosol)
   Genes: WP_014184188.1

4. Methyl cis aconitase
   2-Methylcitrate <=> Methylisocitrate  (cytosol)

5. Succinate dehydrogenase
   Flavin adenine dinucleotide reduced [cytosol] + 2 H+ [extracellular space] + Menaquinone 7 [cytosol] => Flavin adenine dinucleotide oxidized [cytosol] + 2 H+ [cytosol] + Menaquinol 7 [cytosol]
   Genes: WP_014184134.1 and WP_014184150.1 and WP_014184151.1